Cell cycle organisation > mitosis and meiosis > meiotic recombination > meiotic crossover > RTR Holliday junction dissolution complex > non-catalytic component RMI1
Elaeis guineensis, MapMan bin assignment (PLAZA 5.0)

Identifier: 13.3.5.5.3.3
Parent bin: Cell cycle organisation > mitosis and meiosis > meiotic recombination > meiotic crossover > RTR Holliday junction dissolution complex

Genes assigned to this bin (1):
- p5.00_sc00057_p0006
